L-methionine biosynthesis via de novo pathway in Gossypium trilobum

Class: Amino-acid biosynthesis. Proteins placed by automatic annotation (unreviewed entries).

Sub-pathway: L-methionine from L-homocysteine (MetE route)
Step 1 of 1: 5-methyltetrahydropteroyltriglutamate--homocysteine S-methyltransferase (EC 2.1.1.14). Genes: Gotri_020781 (A0A7J9DAM7), Gotri_013572 (A0A7J9DU95), Gotri_019183 (A0A7J9EBZ2), Gotri_019727 (A0A7J9EDW4), Gotri_000939 (A0A7J9FCY1), Gotri_001488 (A0A7J9FF09)
  5-methyltetrahydropteroyltri-L-glutamate + L-homocysteine = tetrahydropteroyltri-L-glutamate + L-methionine [RHEA:21196]
